Glutamine biosynthesis in Xylanimonas cellulosilytica DSM 15894

Genome GCF_000024965.1 (Actinomycetota); 6 of 6 orthologous groups present.

- GdhA, Glutamate dehydrogenase (COG0334; EC 1.4.1.2;EC 1.4.1.4): XCEL_RS11545 (WP_012879056.1, 445 aa), XCEL_RS13200 (WP_148220760.1, 421 aa)
  L-glutamate + NAD(+) + H2O = 2-oxoglutarate + NH4(+) + NADH + H(+); L-glutamate + NADP(+) + H2O = 2-oxoglutarate + NH4(+) + NADPH + H(+)
- GlnA, Glutamine synthetase (COG0174; EC 6.3.1.2): XCEL_RS10245 (WP_012878799.1, 474 aa), XCEL_RS10290 (WP_012878808.1, 445 aa)
  L-glutamate + NH4(+) + ATP = L-glutamine + ADP + phosphate + H(+)
- GltB1, Glutamate synthase domain 1 (COG0067; EC 1.4.1.13): XCEL_RS07540 (WP_012878275.1, 1530 aa)
  2 L-glutamate + NADP(+) = L-glutamine + 2-oxoglutarate + NADPH + H(+)
- GltB2, Glutamate synthase domain 2 (COG0069; EC 1.4.1.13): XCEL_RS07540 (WP_012878275.1, 1530 aa)
  2 L-glutamate + NADP(+) = L-glutamine + 2-oxoglutarate + NADPH + H(+)
- GltB3, Glutamate synthase domain 3 (COG0070; EC 1.4.1.13): XCEL_RS07540 (WP_012878275.1, 1530 aa)
  2 L-glutamate + NADP(+) = L-glutamine + 2-oxoglutarate + NADPH + H(+)
- GltD, NADPH-dependent glutamate synthase small chain (COG0493; EC 1.4.1.13): XCEL_RS02525 (WP_012877285.1, 472 aa), XCEL_RS07545 (WP_012878276.1, 488 aa)
  2 L-glutamate + NADP(+) = L-glutamine + 2-oxoglutarate + NADPH + H(+)
